Protein biosynthesis > translation elongation > eEF2 mRNA-translocation factor activity > regulatory eEF2 diphthamide-modification > diphthine methyl ester synthase (DPH5)
Oryza sativa ssp. japonica, MapMan bin assignment (PLAZA 5.0)

Identifier: 17.5.2.2.5
Parent bin: Protein biosynthesis > translation elongation > eEF2 mRNA-translocation factor activity > regulatory eEF2 diphthamide-modification

Genes assigned to this bin (1):
- LOC4332866 (probable diphthine methyl ester synthase)
